FMN biosynthesis in Dimargaris cristalligena

Class: Cofactor biosynthesis. Proteins placed by automatic annotation (unreviewed entries).

Other members. Genes: BJ085DRAFT_40581 (A0A4V1J4T1)
